NEU1: predicted functional interactions
Reactome functional interaction network. Organism: Homo sapiens.

NEU1 has a predicted functional interaction (classifier score) with NEU4 (0.93).